L-phenylalanine degradation in Streptomyces ficellus

Class: Amino-acid degradation. Proteins placed by automatic annotation (unreviewed entries).

Sub-pathway: acetoacetate and fumarate from L-phenylalanine
Step 4 of 6: homogentisate 1,2-dioxygenase (EC 1.13.11.5). Genes: hmgA (EIZ62_26600, A0A6I6FU93)
  homogentisate + O2 = 4-maleylacetoacetate + H(+) [RHEA:15449]

Not placed at a step:
Other members. Genes: fahA (EIZ62_13390, A0A6I6FJ34)
